Organism: Lupinus albus
Source: MapMan bin assignment (PLAZA 5.0)

Mitotic kinase (1):
Lalb_Chr19g0135161

Protein (1):
Lalb_Chr05g0210771

Protein (1):
Lalb_Chr12g0195841

Protein (1):
Lalb_Chr08g0230731

Protein (3):
Lalb_Chr10g0095291 Lalb_Chr11g0075041 Lalb_Chr17g0338141

Mitotic kinase (2):
Lalb_Chr08g0241621, Lalb_Chr23g0270831

Protein (1):
Lalb_Chr08g0246071

Protein (2):
Lalb_Chr04g0253401 Lalb_Chr23g0271001

MapMan bin: Cell cycle organisation > mitosis and meiosis > sister chromatid separation > spindle assembly checkpoint machinery
Identifier: 13.3.4.5
Parent bin: Cell cycle organisation > mitosis and meiosis > sister chromatid separation
Child terms with annotated genes: Cell cycle organisation > mitosis and meiosis > sister chromatid separation > spindle assembly checkpoint machinery > mitotic checkpoint kinase (BUB1) (1); Cell cycle organisation > mitosis and meiosis > sister chromatid separation > spindle assembly checkpoint machinery > checkpoint protein (BUB3) (1); Cell cycle organisation > mitosis and meiosis > sister chromatid separation > spindle assembly checkpoint machinery > checkpoint protein (MAD1) (1); Cell cycle organisation > mitosis and meiosis > sister chromatid separation > spindle assembly checkpoint machinery > checkpoint protein (MAD2) (1); Cell cycle organisation > mitosis and meiosis > sister chromatid separation > spindle assembly checkpoint machinery > checkpoint protein (MAD3/BUBR1) (3); Cell cycle organisation > mitosis and meiosis > sister chromatid separation > spindle assembly checkpoint machinery > mitotic checkpoint kinase (MPS1) (2); Cell cycle organisation > mitosis and meiosis > sister chromatid separation > spindle assembly checkpoint machinery > checkpoint protein (TANMEI) (1); Cell cycle organisation > mitosis and meiosis > sister chromatid separation > spindle assembly checkpoint machinery > checkpoint protein (RAD17) (2)
